Signaling pathways regulating pluripotency of stem cells - Prionailurus bengalensis (leopard cat)
KEGG pathway pbg04550
Organism: Prionailurus bengalensis (leopard cat) (Eukaryotes > Animals > Mammals > Carnivora)
Genes are placed on KEGG's reference pathway by orthology. The organism may not use every step.
Class: Cellular Processes > Cellular community - eukaryotes

Pluripotent stem cells (PSCs) are basic cells with an indefinite self-renewal capacity and the potential to generate all the cell types of the three germinal layers. The types of PSCs known to date include embryonic stem (ES) and induced pluripotent stem (iPS) cells. ES cells are derived from the inner cell mass (ICM) of blastocyst-stage embryos. iPS cells are generated by reprogramming somatic cells back to pluripotent state with defined reprogramming factors, Oct4, Sox2, Klf4 and c-Myc (also known as Yamanaka factors). PSCs including ES cells and iPS cells are categorized into two groups by their morphology, gene expression profile and external signal dependence. Conventional mouse-type ES/iPS cells are called 'naive state' cells. They are mainly maintained under the control of LIF and BMP signaling. On the other hand, human-type ES/iPS cells, which are in need of Activin and FGF signaling, are termed 'primed state'. However, these signaling pathways converge towards the activation of a core transcriptional network that is similar in both groups and involves OCt4, Nanog and Sox2. The three transcription factors and their downstream target genes coordinately promote self-renewal and pluripotency.

Interactions and regulation (reference wiring, genes placed by orthology)
* LIF activates LIFR/IL6ST.
* LIFR/IL6ST activates JAK1/JAK2/JAK3, GRB2 and PIK3CD group (PIK3CD, PIK3CA, PIK3CB, PIK3R3, PIK3R2, PIK3R1).
* PIK3CD group indirectly activates AKT1/AKT3/AKT2.
* GRB2 indirectly activates MAP2K1/MAP2K2.
* MAP2K1/MAP2K2 activates MAPK1/MAPK3 by phosphorylation.
* MAPK1/MAPK3 inhibits TBX3.
* TBX3 induces expression of NANOG/122469542 [NANOG]/122497548 [NANOG].
* NANOG/122469542 [NANOG]/122497548 [NANOG] induces expression of POU5F1.
* POU5F1 induces expression of SOX2.
* SOX2 induces expression of NANOG/122469542 [NANOG]/122497548 [NANOG].
* JAK1/JAK2/JAK3 activates STAT3.
* STAT3 induces expression of KLF4 and MYC.
* KLF4 induces expression of SOX2.
* INHBA group (INHBA, INHBB, INHBC, INHBE) activates ACVR1B group (ACVR1B, ACVR1C, ACVR2A, ACVR2B).
* ACVR1B group activates SMAD2/SMAD3.
* NODAL activates ACVR1B group.
* BMP4 activates BMPR1A group (BMPR1A, BMPR1B, ACVR1, BMPR2).
* BMPR1A group activates SMAD1/SMAD5/SMAD9.
* BMPR1A group indirectly inhibits MAPK1/MAPK3 and MAPK12 group (MAPK12, MAPK11, MAPK14, MAPK13).
* SMAD1/SMAD5/SMAD9 induces expression of DUSP9 and ID1 group (ID1, ID2, ID3, ID4).
* SMAD1/SMAD5/SMAD9 binds SMAD4.
* DUSP9 inhibits MAPK1/MAPK3.
* WNT1 group (WNT1, WNT2B, WNT2, WNT3A, WNT3, WNT4, WNT5B, WNT5A, WNT6, WNT7B, WNT7A, WNT8A, WNT8B, WNT9B, WNT9A, WNT10B, WNT10A, WNT11, WNT16) activates FZD2 group (FZD2, FZD3, FZD4, FZD8, FZD5, FZD6, FZD7, FZD1, FZD10, FZD9).
* FZD2 group activates DVL1/DVL2/DVL3.
* DVL1/DVL2/DVL3 inhibits GSK3B.
* GSK3B inhibits CTNNB1 by phosphorylation.
* CTNNB1 inhibits TCF3.
* TCF3 represses expression of ESRRB.
* The complex of APC2/APC + AXIN1/AXIN2 + CTNNB1 activates TCF7.
* SMAD2/SMAD3 binds SMAD4.
* FGF2 activates FGFR1 group (FGFR1, FGFR2, FGFR3, FGFR4).
* FGFR1 group activates HRAS/KRAS/NRAS and PIK3CD group.
* HRAS/KRAS/NRAS activates RAF1.
* RAF1 activates MAP2K1/MAP2K2 by phosphorylation.
* IGF1 activates IGF1R.
* IGF1R activates PIK3CD group.
* WNT1 group activates FZD2 group.
* GSK3B inhibits MYC by phosphorylation.

Genes
* WNT2B (122480945): protein Wnt-2b [K00182]
* WNT2 (122488137): protein Wnt-2 [K00182]
* WNT3A (122485662): protein Wnt-3a isoform X1 [K00312]
* WNT3 (122485726): proto-oncogene Wnt-3 isoform X1 [K00312]
* WNT4 (122480068): protein Wnt-4 isoform X1 [K00408]
* WNT5B (122473283): protein Wnt-5b [K00444]
* WNT5A (122487341): protein Wnt-5a isoform X1 [K00444]
* WNT6 (122481782): protein Wnt-6 [K00445]
* WNT7B (122472908): protein Wnt-7b isoform X1 [K00572]
* WNT7A (122487553): protein Wnt-7a [K00572]
* WNT8A (122473140): LOW QUALITY PROTEIN: protein Wnt-8a [K00714]
* WNT8B (122492627): protein Wnt-8b [K00714]
* PIK3CD (122482064): phosphatidylinositol 4,5-bisphosphate 3-kinase catalytic subunit delta isoform isoform X1 [K00922; EC 2.7.1.153]
* PIK3CA (122491710): phosphatidylinositol 4,5-bisphosphate 3-kinase catalytic subunit alpha isoform [K00922; EC 2.7.1.153]
* PIK3CB (122491934): LOW QUALITY PROTEIN: phosphatidylinositol 4,5-bisphosphate 3-kinase catalytic subunit beta isoform [K00922; EC 2.7.1.153]
* WNT9B (122484683): protein Wnt-9b [K01064]
* WNT9A (122485671): protein Wnt-9a [K01064]
* WNT10B (122472343): protein Wnt-10b [K01357]
* WNT10A (122481783): protein Wnt-10a [K01357]
* WNT11 (122483317): protein Wnt-11 [K01384]
* WNT16 (122488147): protein Wnt-16 [K01558]
* APC2 (122488602): adenomatous polyposis coli protein 2 isoform X1 [K02085]
* APC (122491978): adenomatous polyposis coli protein isoform X1 [K02085]
* CTNNB1 (122492117): catenin beta-1 [K02105]
* AXIN1 (122471934): axin-1 isoform X1 [K02157]
* FZD2 (122485689): frizzled-2 [K02235]
* FZD3 (122474036): frizzled-3 [K02329]
* DVL1 (122479781): LOW QUALITY PROTEIN: segment polarity protein dishevelled homolog DVL-1 [K02353]
* DVL2 (122484851): segment polarity protein dishevelled homolog DVL-2 isoform X1 [K02353]
* DVL3 (122491668): segment polarity protein dishevelled homolog DVL-3 isoform X1 [K02353]
* FZD4 (122483240): frizzled-4 isoform X1 [K02354]
* FZD8 (122472158): frizzled-8 [K02375]
* FZD5 (122481701): frizzled-5 [K02375]
* FZD6 (122495693): frizzled-6 [K02376]
* FZD7 (122481650): frizzled-7 [K02432]
* FZD1 (122487862): frizzled-1 [K02432]
* TCF7 (122487396): LOW QUALITY PROTEIN: transcription factor 7 [K02620]
* PIK3R3 (122480440): phosphatidylinositol 3-kinase regulatory subunit gamma [K02649]
* PIK3R2 (122487093): phosphatidylinositol 3-kinase regulatory subunit beta [K02649]
* PIK3R1 (122489641): phosphatidylinositol 3-kinase regulatory subunit alpha isoform X1 [K02649]
* HRAS (122484176): GTPase HRas isoform X1 [K02833]
* FZD10 (122470117): frizzled-10 [K02842]
* FZD9 (122471360): frizzled-9 [K02842]
* GSK3B (122491479): glycogen synthase kinase-3 beta isoform X1 [K03083; EC 2.7.11.26]
* WNT1 (122472345): proto-oncogene Wnt-1 [K03209]
* FGFR1 (122473425): fibroblast growth factor receptor 1 isoform X1 [K04362; EC 2.7.10.1]
* GRB2 (122485897): growth factor receptor-bound protein 2 [K04364]
* RAF1 (122487521): LOW QUALITY PROTEIN: RAF proto-oncogene serine/threonine-protein kinase [K04366; EC 2.7.11.1]
* MAP2K1 (122468485): dual specificity mitogen-activated protein kinase kinase 1 isoform X1 [K04368; EC 2.7.12.2]
* MAP2K2 (122486708): dual specificity mitogen-activated protein kinase kinase 2 isoform X1 [K04369; EC 2.7.12.2]
* MAPK1 (122470517): mitogen-activated protein kinase 1 [K04371; EC 2.7.11.24]
* MAPK3 (122471493): mitogen-activated protein kinase 3 isoform X1 [K04371; EC 2.7.11.24]
* MYC (122495809): myc proto-oncogene protein [K04377]
* AXIN2 (122485808): axin-2 [K04385]
* MAPK12 (122472987): mitogen-activated protein kinase 12 [K04441; EC 2.7.11.24]
* MAPK11 (122472989): mitogen-activated protein kinase 11 isoform X1 [K04441; EC 2.7.11.24]
* MAPK14 (122490348): mitogen-activated protein kinase 14 isoform X1 [K04441; EC 2.7.11.24]
* MAPK13 (122490350): mitogen-activated protein kinase 13 isoform X1 [K04441; EC 2.7.11.24]
* JAK2 (122475044): tyrosine-protein kinase JAK2 isoform X1 [K04447; EC 2.7.10.2]
* AKT1 (122469592): RAC-alpha serine/threonine-protein kinase isoform X1 [K04456; EC 2.7.11.1]
* AKT3 (122476061): RAC-gamma serine/threonine-protein kinase isoform X1 [K04456; EC 2.7.11.1]
* AKT2 (122494042): RAC-beta serine/threonine-protein kinase isoform X1 [K04456; EC 2.7.11.1]
* SMAD2 (122470746): mothers against decapentaplegic homolog 2 isoform X1 [K04500]
* SMAD4 (122470775): mothers against decapentaplegic homolog 4 isoform X1 [K04501]
* BMP4 (122469107): bone morphogenetic protein 4 isoform X1 [K04662]
* NODAL (122492850): nodal [K04666]
* INHBA (122487705): inhibin beta A chain [K04667]
* LEFTY1 (122475820): left-right determination factor [K04668]
* 122475990: left-right determination factor [K04668]
* ACVR2A (122481313): activin receptor type-2A isoform X1 [K04670; EC 2.7.11.30]
* BMPR2 (122481657): bone morphogenetic protein receptor type-2 [K04671; EC 2.7.11.30]
* BMPR1A (122492936): bone morphogenetic protein receptor type-1A [K04673; EC 2.7.11.30]
* ACVR1 (122481354): activin receptor type-1 [K04675; EC 2.7.11.30]
* SMAD1 (122475908): mothers against decapentaplegic homolog 1 [K04676]
* ID1 (122496410): DNA-binding protein inhibitor ID-1 [K04680]
* STAT3 (122485601): signal transducer and activator of transcription 3 isoform X1 [K04692]
* LIFR (122494450): leukemia inhibitory factor receptor [K05058]
* IL6ST (122489075): interleukin-6 receptor subunit beta [K05060]
* IGF1R (122468290): insulin-like growth factor 1 receptor [K05087; EC 2.7.10.1]
* FGFR2 (122493321): fibroblast growth factor receptor 2 isoform X1 [K05093; EC 2.7.10.1]
* FGFR3 (122479132): fibroblast growth factor receptor 3 isoform X1 [K05094; EC 2.7.10.1]
* FGFR4 (122491274): fibroblast growth factor receptor 4 isoform X1 [K05095; EC 2.7.10.1]
* LIF (122470997): leukemia inhibitory factor [K05419]
* IGF1 (122472604): insulin-like growth factor I isoform X1 [K05459]
* KRAS (122473961): GTPase KRas [K07827]
* NRAS (122480981): GTPase NRas [K07828]
* ONECUT1 (122468628): hepatocyte nuclear factor 6 [K08026]
* PAX6 (122483662): paired box protein Pax-6 isoform X1 [K08031]
* ESRRB (122469360): steroid hormone receptor ERR2 [K08553]
* TCF3 (122488608): transcription factor E2-alpha isoform X1 [K09063]
* HAND1 (122493285): heart- and neural crest derivatives-expressed protein 1 isoform X1 [K09071]
* NEUROG1 (122472970): neurogenin-1 [K09081]
* REST (122497300): RE1-silencing transcription factor [K09222]
* HOXD1 (122481490): homeobox protein Hox-D1 [K09301]
* HOXB1 (122484745): homeobox protein Hox-B1 [K09301]
* HOXA1 (122488027): homeobox protein Hox-A1 isoform X1 [K09301]
* OTX1 (122496900): homeobox protein OTX1 isoform X1 [K09326]
* HESX1 (122486401): homeobox expressed in ES cells 1 [K09354]
* POU5F1 (122489344): POU domain, class 5, transcription factor 1 [K09367]
* ISL1 (122493972): insulin gene enhancer protein ISL-1 [K09370]
* ZFHX3 (122494408): zinc finger homeobox protein 3 isoform X1 [K09378]
* 122469542: LOW QUALITY PROTEIN: homeobox protein NANOG-like [K10164]
* NANOG (122473949): homeobox protein NANOG [K10164]
* 122497548: homeobox protein NANOG-like [K10164]
* TBX3 (122470262): T-box transcription factor TBX3 isoform X1 [K10177]
* RIF1 (122481332): telomere-associated protein RIF1 [K11138]
* JAK1 (122480600): tyrosine-protein kinase JAK1 [K11217; EC 2.7.10.2]
* JAK3 (122487079): tyrosine-protein kinase JAK3 [K11218; EC 2.7.10.2]
* KAT6A (122473024): histone acetyltransferase KAT6A isoform X1 [K11305; EC 2.3.1.48]
* SETDB1 (122481136): histone-lysine N-methyltransferase SETDB1 isoform X1 [K11421; EC 2.1.1.366]
* BMI1 (122473714): polycomb complex protein BMI-1 [K11459]
* PCGF2 (122485456): polycomb group RING finger protein 2 [K11460]
* PCGF6 (122493206): polycomb group RING finger protein 6 [K11470]
* JARID2 (122489214): protein Jumonji [K11478]
* PCGF1 (122497052): polycomb group RING finger protein 1 [K11487]
* PCGF3 (122479163): polycomb group RING finger protein 3 [K11488]
* PCGF5 (122493016): polycomb group RING finger protein 5 [K11489]
* ACVR1B (122473415): activin receptor type-1B isoform X1 [K13567; EC 2.7.11.30]
* ACVR1C (122481353): activin receptor type-1C [K13568; EC 2.7.11.30]
* BMPR1B (122478431): bone morphogenetic protein receptor type-1B isoform X1 [K13578; EC 2.7.11.30]
* ACVR2B (122492148): activin receptor type-2B isoform X1 [K13596; EC 2.7.11.30]
* SMARCAD1 (122478619): SWI/SNF-related matrix-associated actin-dependent regulator of chromatin subfamily A containing DEAD/H box 1 [K14439; EC 5.6.2.-]
* MEIS1 (122496921): homeobox protein Meis1 isoform X1 [K15613]
* SMAD5 (122487663): mothers against decapentaplegic homolog 5 [K16790]
* SMAD9 (122481462): mothers against decapentaplegic homolog 9 [K16791]
* SOX2 (122491691): transcription factor SOX-2 [K16796]
* ID2 (122497493): DNA-binding protein inhibitor ID-2 [K17693]
* ID3 (122482080): DNA-binding protein inhibitor ID-3 [K17694]
* ID4 (122489190): DNA-binding protein inhibitor ID-4 [K17695]
* KLF4 (122474249): Krueppel-like factor 4 isoform X1 [K17846]
* MYF5 (122472253): myogenic factor 5 [K18484]
* ZIC3 (122477224): zinc finger protein ZIC 3 isoform X1 [K18487]
* DLX5 (122487909): homeobox protein DLX-5 [K18489]
* ESX1 (122477117): homeobox protein ESX1 [K18491]
* LHX5 (122469980): LIM/homeobox protein Lhx5 [K18493]
* FGF2 (122469044): LOW QUALITY PROTEIN: fibroblast growth factor 2 [K18497]
* DUSP9 (122477242): dual specificity protein phosphatase 9 [K18498; EC 3.1.3.16, 3.1.3.48]
* SKIL (122491740): Ski-like protein [K18499]
* INHBB (122481247): inhibin beta B chain [K22687]
* INHBC (122473810): inhibin beta C chain [K22688]
* INHBE (122473811): inhibin beta E chain [K22689]
* SMAD3 (122468477): mothers against decapentaplegic homolog 3 isoform X1 [K23605]
